N(7)-methylguanine-tRNA biosynthesis in Haematobacter massiliensis

Class: tRNA modification. Proteins placed by automatic annotation (unreviewed entries).

Member: tRNA (guanine(46)-N(7))-methyltransferase (EC 2.1.1.33). Genes: trmB (CN97_01845, A0A086XYP6)
  guanosine(46) in tRNA + S-adenosyl-L-methionine = N(7)-methylguanosine(46) in tRNA + S-adenosyl-L-homocysteine [RHEA:42708]
